Riboflavin biosynthesis in Psychrobacter immobilis

Class: Cofactor biosynthesis. Proteins placed by automatic annotation (unreviewed entries).

Sub-pathway: 2-hydroxy-3-oxobutyl phosphate from D-ribulose 5-phosphate
Step 1 of 1: 3,4-dihydroxy-2-butanone-4-phosphate synthase (EC 4.1.99.12). Genes: ribB (C8D84_104118, A0A2V2A400)
  D-ribulose 5-phosphate = (2S)-2-hydroxy-3-oxobutyl phosphate + formate + H(+) [RHEA:18457]

Sub-pathway: 5-amino-6-(D-ribitylamino)uracil from GTP
Step 1 of 4: GTP cyclohydrolase II (EC 3.5.4.25). Genes: ribA (C8D84_10795, A0A2V2A5D0)
  GTP + 4 H2O = 2,5-diamino-6-hydroxy-4-(5-phosphoribosylamino)-pyrimidine + formate + 2 phosphate + 3 H(+) [RHEA:23704]
Step 2 of 4: diaminohydroxyphosphoribosylaminopyrimidine deaminase (EC 3.5.4.26); 5-amino-6-(5-phosphoribosylamino)uracil reductase (EC 1.1.1.193). Genes: C8D84_11566 (A0A2V1ZRX9)
  2,5-diamino-6-hydroxy-4-(5-phosphoribosylamino)-pyrimidine + H2O + H(+) = 5-amino-6-(5-phospho-D-ribosylamino)uracil + NH4(+) [RHEA:21868]
  5-amino-6-(5-phospho-D-ribitylamino)uracil + NADP(+) = 5-amino-6-(5-phospho-D-ribosylamino)uracil + NADPH + H(+) [RHEA:17845]

Sub-pathway: riboflavin from 2-hydroxy-3-oxobutyl phosphate and 5-amino-6-(D-ribitylamino)uracil
Step 1 of 2: 6,7-dimethyl-8-ribityllumazine synthase (EC 2.5.1.78). Genes: ribH (C8D84_11361, A0A2V1ZJM6)
  (2S)-2-hydroxy-3-oxobutyl phosphate + 5-amino-6-(D-ribitylamino)uracil = 6,7-dimethyl-8-(1-D-ribityl)lumazine + phosphate + 2 H2O + H(+) [RHEA:26152]
